Organism: Solanum lycopersicum
Source: MapMan bin assignment (PLAZA 5.0)

Genes assigned to this bin (3):
- LOC101246564 (chaperonin-like RbcX protein 2, chloroplastic)
- LOC101249788 (chaperonin-like RbcX protein 2, chloroplastic)
- Solyc02g081060.4

MapMan bin: Photosynthesis > calvin cycle > ribulose-1,5-bisphosphat carboxylase/oxygenase (RuBisCo) activity > RuBisCo assembly > assembly factor (RbcX)
Identifier: 1.2.1.2.4
Parent bin: Photosynthesis > calvin cycle > ribulose-1,5-bisphosphat carboxylase/oxygenase (RuBisCo) activity > RuBisCo assembly
